O-Antigen nucleotide sugar biosynthesis - Nocardiopsis sp. LDBS0036
KEGG pathway nocb00541
Organism: Nocardiopsis sp. LDBS0036 (Prokaryotes > Bacteria > Actinomycetota > Nocardiopsis)
The steps and any description are KEGG's general ones. This genome's genes are matched to them by orthology.
Only part of this genome's gene assignments is listed here.
Class: Metabolism > Glycan biosynthesis and metabolism

ADP-LDmanHep biosynthesis, sedoheptulose-7P => ADP-LDmanHep (module M00064, partly present):
Step 1: Sedoheptulose 7-phosphate <=> D-glycero-beta-D-manno-Heptose 7-phosphate (R05645, EC 5.3.1.28). Catalysed by D-sedoheptulose 7-phosphate isomerase: UIS43_01565.
Step 2: D-glycero-beta-D-manno-Heptose 7-phosphate => D-glycero-beta-D-manno-Heptose 1,7-bisphosphate. ATP + D-glycero-beta-D-manno-Heptose 7-phosphate <=> ADP + D-glycero-beta-D-manno-Heptose 1,7-bisphosphate (R05646, EC 2.7.1.167). Catalysed by D-beta-D-heptose 7-phosphate kinase / D-beta-D-heptose 1-phosphate adenosyltransferase: rfaE2 (UIS43_01570).
Step 3: D-glycero-beta-D-manno-Heptose 1,7-bisphosphate => D-glycero-beta-D-manno-Heptose 1-phosphate. Reaction R05647.
Step 4: D-glycero-beta-D-manno-Heptose 1-phosphate => ADP-D-glycero-beta-D-manno-heptose. ATP + D-glycero-beta-D-manno-Heptose 1-phosphate <=> Diphosphate + ADP-D-glycero-beta-D-manno-heptose (R05644, EC 2.7.7.70). Catalysed by D-beta-D-heptose 7-phosphate kinase / D-beta-D-heptose 1-phosphate adenosyltransferase: rfaE2; D-glycero-beta-D-manno-heptose 1-phosphate adenylyltransferase: UIS43_10675.
Step 5: ADP-D-glycero-beta-D-manno-heptose => ADP-L-glycero-beta-D-manno-heptose. Reaction R05176.

dTDP-L-Rha biosynthesis, Glc-1P => dTDP-L-Rha (module M00793, partly present):
Step 1: D-Glucose 1-phosphate => dTDP-glucose. dTTP + D-Glucose 1-phosphate <=> Diphosphate + dTDP-glucose (R02328, EC 2.7.7.24). Catalysed by glucose-1-phosphate thymidylyltransferase: rfbA (UIS43_17240).
Step 2: dTDP-glucose => dTDP-4-oxo-6-deoxy-D-glucose. dTDP-glucose <=> dTDP-4-oxo-6-deoxy-D-glucose + H2O (R06513, EC 4.2.1.46). Catalysed by dTDP-glucose 4,6-dehydratase: UIS43_01580, rfbB (UIS43_17235).
Step 3: dTDP-4-oxo-6-deoxy-D-glucose => dTDP-4-dehydro-beta-L-rhamnose. Reaction R06514.
Step 4: dTDP-4-dehydro-beta-L-rhamnose => dTDP-L-rhamnose. Reaction R02777.

Further reactions:
- UDP-glucose => UDP-glucuronate. UDP-glucose + H2O + 2 NAD+ <=> UDP-glucuronate + 2 NADH + 2 H+ (R00286, EC 1.1.1.22). Catalysed by UDPglucose 6-dehydrogenase: UIS43_13065.
- UDP-N-acetyl-alpha-D-glucosamine => UDP-N-acetyl-2-amino-2-deoxy-D-glucuronate. UDP-N-acetyl-alpha-D-glucosamine + 2 NAD+ + H2O <=> UDP-N-acetyl-2-amino-2-deoxy-D-glucuronate + 2 NADH + 2 H+ (R00421, EC 1.1.1.136). Catalysed by UDP-N-acetyl-D-glucosamine dehydrogenase: UIS43_12930.
- Sedoheptulose 7-phosphate <=> D-glycero-alpha-D-manno-Heptose 7-phosphate (R09769, EC 5.3.1.28). Catalysed by D-sedoheptulose 7-phosphate isomerase: UIS43_01565.
- UDP-N-acetyl-alpha-D-glucosamine <=> UDP-N-acetyl-D-mannosamine (R00420, EC 5.1.3.14). Catalysed by UDP-N-acetylglucosamine 2-epimerase (non-hydrolysing): wecB (UIS43_12920).
- D-Mannose 1-phosphate <=> GDP-mannose. GTP + D-Mannose 1-phosphate <=> Diphosphate + GDP-mannose (R00885, EC 2.7.7.13). Catalysed by mannose-1-phosphate guanylyltransferase / phosphomannomutase: UIS43_01050.
- D-Glucose 1-phosphate <=> UDP-glucose. UTP + D-Glucose 1-phosphate <=> Diphosphate + UDP-glucose (R00289, EC 2.7.7.9). Catalysed by UTP--glucose-1-phosphate uridylyltransferase: galU (UIS43_14110).
- N-Acetyl-alpha-D-glucosamine 1-phosphate => UDP-N-acetyl-alpha-D-glucosamine. UTP + N-Acetyl-alpha-D-glucosamine 1-phosphate <=> Diphosphate + UDP-N-acetyl-alpha-D-glucosamine (R00416, EC 2.7.7.23). Catalysed by bifunctional UDP-N-acetylglucosamine pyrophosphorylase / glucosamine-1-phosphate N-acetyltransferase: glmU (UIS43_13620).
